# DNA replication - Molothrus ater (brown-headed cowbird)
KEGG pathway mate03030
Organism: Molothrus ater (brown-headed cowbird) (Eukaryotes > Animals > Birds > Passeriformes)
Projected from a reference pathway through KEGG orthologs, so not all of it need apply to this organism.
Only part of this genome's gene assignments is listed here.
Class: Genetic Information Processing > Replication and repair

Genes:
- MCM5 (118697941): DNA replication licensing factor MCM5 [K02209; EC 5.6.2.3]
- MCM4 (118684218): DNA replication licensing factor MCM4 [K02212; EC 5.6.2.3]
- POLA1 (118686358): DNA polymerase alpha subunit A [K02320; EC 2.7.7.7]
- POLE (118693003): DNA polymerase epsilon subunit 1 [K02324; EC 2.7.7.7]
- POLE2 (118687249): DNA polymerase epsilon subunit 2 [K02325; EC 2.7.7.7]
- POLE3 (118693547): DNA polymerase epsilon subunit 3 [K02326; EC 2.7.7.7]
- MCM2 (118691883): DNA replication licensing factor MCM2 [K02540; EC 5.6.2.3]
- MCM3 (118685047): DNA replication licensing factor MCM3 [K02541; EC 5.6.2.3]
- MCM6 (118689132): DNA replication licensing factor MCM6 [K02542; EC 5.6.2.3]
- PRIM1 (118697312): DNA primase small subunit [K02684; EC 2.7.7.102]
- RNASEH1 (118685507): ribonuclease HI [K03469; EC 3.1.26.4]
- POLD3 (118699947): DNA polymerase delta subunit 3 [K03504]
- POLE4 (118697117): DNA polymerase epsilon subunit 4 [K03506; EC 2.7.7.7]
- FEN1 (118687794): flap endonuclease-1 [K04799; EC 3.1.-.-]
- PCNA (118695340): proliferating cell nuclear antigen [K04802]
- RPA1 (118694221): replication factor A1 [K07466]
- RPA3 (118701005): replication factor A3 [K10740]
- DNA2 (118688208): DNA replication ATP-dependent helicase/nuclease Dna2 [K10742; EC 5.6.2.3, 3.1.-.-]
- RNASEH2A (118697462): ribonuclease H2 subunit A [K10743; EC 3.1.26.4]
- RNASEH2B (118691117): ribonuclease H2 subunit B [K10744]
- RFC1 (118686764): replication factor C subunit 1 [K10754]
- RFC4 (118690103): replication factor C subunit 2/4 [K10755]
- RFC2 (118694322): replication factor C subunit 2/4 [K10755]
- RFC3 (118691751): replication factor C subunit 3/5 [K10756]
- RFC5 (118693155): replication factor C subunit 3/5 [K10756]
- 118700334: replication factor C subunit 3/5 [K10756]
